TRNA-queuosine biosynthesis in Fodinibius halophilus

Class: tRNA modification. Proteins placed by automatic annotation (unreviewed entries).

Member: tRNA-guanosine(34) preQ1 transglycosylase (EC 2.4.2.29). Genes: tgt (G3569_14875, A0A6M1TMM6)
  7-aminomethyl-7-carbaguanine + guanosine(34) in tRNA = 7-aminomethyl-7-carbaguanosine(34) in tRNA + guanine [RHEA:24104]
Member: S-adenosylmethionine:tRNA ribosyltransferase-isomerase (EC 2.4.99.17). Genes: queA (G3569_11710, A0A6M1T6U3), queA (G3569_04190, A0A6M1T916)
  7-aminomethyl-7-carbaguanosine(34) in tRNA + S-adenosyl-L-methionine = epoxyqueuosine(34) in tRNA + adenine + L-methionine + 2 H(+) [RHEA:32155]
Member: epoxyqueuosine reductase (EC 1.17.99.6). Genes: queG (G3569_06135, A0A6M1TAC6)
  epoxyqueuosine(34) in tRNA + AH2 = queuosine(34) in tRNA + A + H2O [RHEA:32159]
